Phospholipid metabolism in Panacibacter ginsenosidivorans

Class: Lipid metabolism. Proteins placed by automatic annotation (unreviewed entries).

Member: acyl phosphate:glycerol-3-phosphate acyltransferase (EC 2.3.1.275). Genes: plsY (FRZ67_14700, A0A5B8VAM4)
  an acyl phosphate + sn-glycerol 3-phosphate = a 1-acyl-sn-glycero-3-phosphate + phosphate [RHEA:34075]
Member: phosphate acyltransferase (EC 2.3.1.274). Genes: plsX (FRZ67_17580, A0A5B8VDI1)
  a fatty acyl-[ACP] + phosphate = an acyl phosphate + holo-[ACP] [RHEA:42292]
